MapMan bin: Lipid metabolism > lipid degradation > phospholipase activities > phospholipase A1 activities > phospholipase A1 (PC-PLA1)
Species: Setaria viridis
Database: MapMan bin assignment (PLAZA 5.0)
Identifier: 5.7.2.1.1
Parent bin: Lipid metabolism > lipid degradation > phospholipase activities > phospholipase A1 activities

Genes assigned to this bin (22):
LOC117833950, LOC117836673, LOC117847338, LOC117849223, LOC117850036, LOC117850539, LOC117850579, LOC117854261, LOC117854744, LOC117855135, LOC117855564, LOC117855768, LOC117858700, LOC117859222, LOC117861678, LOC117864663, LOC117864947, LOC117864948, LOC117865093, Sevir.3G064500, Sevir.5G253900, Sevir.8G111000
